Organism: Chenopodium quinoa
Source: MapMan bin assignment (MapMan store resource 546)

Genes assigned to this bin (2):
- aur62014847-ra
- aur62017043-ra

MapMan bin: Amino acid metabolism > glutamate group amino acid biosynthesis > glutamate-derived amino acids > arginine > arginine and ornithine transporter (BAC)
Identifier: 4.1.1.2.5
Parent bin: Amino acid metabolism > glutamate group amino acid biosynthesis > glutamate-derived amino acids > arginine
